Organism: Hydrogenobacter hydrogenophilus. Proteins placed by automatic annotation (unreviewed entries).

Sub-pathway: D-glycero-alpha-D-manno-heptose 7-phosphate and D-glycero-beta-D-manno-heptose 7-phosphate from sedoheptulose 7-phosphate
Step 1 of 1: D-sedoheptulose-7-phosphate isomerase (EC 5.3.1.28). Genes: gmhA (SAMN06265353_0263, A0A285NRF0)
  2 D-sedoheptulose 7-phosphate = D-glycero-alpha-D-manno-heptose 7-phosphate + D-glycero-beta-D-manno-heptose 7-phosphate [RHEA:27489]

Pathway: D-glycero-D-manno-heptose 7-phosphate biosynthesis (carbohydrate biosynthesis) in Hydrogenobacter hydrogenophilus.
